Adenine and Adenosine Salvage II (PW686807)

Organism: Parabacteroides johnsonii DSM 18315
Category: Metabolic
Propagated by homology from PW002071

Description:
The salvage of adenine begins with adenine being transporter into the cytosol through a adeP hydrogen symporter. Once in the cytosol adenine is degraded by reacting with a ribose-1-phosphate through an adenosine phosphorylase resulting in the release of a phosphate and adenosine. Adenosine is then deaminated by reacting with water, a hydrogen ion and an adenosine deaminase resulting in the release of an ammonium and a inosine . Inosine can then be phosphorylated through an ATP driven inosine kinase resulting in the release of an ADP, a hydrogen ion and a IMP

Proteins:
uridine phosphorylase; S-adenosylmethionine:tRNA ribosyltransferase-isomerase

Genes in the diagram:
PRABACTJOHN_01296, PRABACTJOHN_03482, queA, PRABACTJOHN_04073

Compounds and other labels in the diagram:
Adenine; Adenosine; Adenosine diphosphate; Adenosine triphosphate; Ammonium; Aspartate; Hydrogen Ion; Inosine; Inosinic acid; Phosphate; Ribose 1-phosphate; Water